Galactose metabolism in Paracoccus solventivorans

Class: Carbohydrate metabolism. Proteins placed by automatic annotation (unreviewed entries).

Member: UDP-glucose 4-epimerase (EC 5.1.3.2). Genes: SAMN05444389_11076 (A0A1M7J344)
  UDP-alpha-D-glucose = UDP-alpha-D-galactose [RHEA:22168]
